Organism: Odobenus rosmarus divergens. Proteins placed by automatic annotation (unreviewed entries).

Sub-pathway: (R)-lactate from methylglyoxal
Step 1 of 2: lactoylglutathione lyase (EC 4.4.1.5). Genes: LOC101386833 (A0A2U3VGT5), LOC101377852 (A0A2U3X2H2)
  (R)-S-lactoylglutathione = methylglyoxal + glutathione [RHEA:19069]

Pathway: methylglyoxal degradation (secondary metabolite metabolism) in Odobenus rosmarus divergens.
